L-histidine biosynthesis in Saprolegnia parasitica CBS 223.65

Class: Amino-acid biosynthesis. Proteins placed by automatic annotation (unreviewed entries).

Sub-pathway: L-histidine from 5-phospho-alpha-D-ribose 1-diphosphate
Step 1 of 9: ATP phosphoribosyltransferase (EC 2.4.2.17). Genes: SPRG_16717 (A0A067BUA5), SPRG_05764 (A0A067CEG3)
  1-(5-phospho-beta-D-ribosyl)-ATP + diphosphate = 5-phospho-alpha-D-ribose 1-diphosphate + ATP [RHEA:18473]
Step 3 of 9: phosphoribosyl-AMP cyclohydrolase (EC 3.5.4.19); phosphoribosyl-ATP diphosphatase (EC 3.6.1.31). Genes: SPRG_13327 (A0A067BV91)
  1-(5-phospho-beta-D-ribosyl)-5'-AMP + H2O = 1-(5-phospho-beta-D-ribosyl)-5-[(5-phospho-beta-D-ribosylamino)methylideneamino]imidazole-4-carboxamide [RHEA:20049]
  1-(5-phospho-beta-D-ribosyl)-ATP + H2O = 1-(5-phospho-beta-D-ribosyl)-5'-AMP + diphosphate + H(+) [RHEA:22828]
Step 5 of 9: imidazole glycerol-phosphate synthase (EC 4.3.2.10); glutaminase (EC 3.5.1.2). Genes: SPRG_00441 (A0A067CY17)
  5-[(5-phospho-1-deoxy-D-ribulos-1-ylimino)methylamino]-1-(5-phospho-beta-D-ribosyl)imidazole-4-carboxamide + L-glutamine = D-erythro-1-(imidazol-4-yl)glycerol 3-phosphate + 5-amino-1-(5-phospho-beta-D-ribosyl)imidazole-4-carboxamide + L-glutamate + H(+) [RHEA:24793]
  L-glutamine + H2O = L-glutamate + NH4(+) [RHEA:15889]
Step 6 of 9: imidazoleglycerol-phosphate dehydratase (EC 4.2.1.19). Genes: SPRG_00691 (A0A067CVV1)
  D-erythro-1-(imidazol-4-yl)glycerol 3-phosphate = 3-(imidazol-4-yl)-2-oxopropyl phosphate + H2O [RHEA:11040]

Not placed at a step:
Other members. Genes: SPRG_14345 (A0A067C1H0)
